Proline biosynthesis I

Organism: Helianthus annuus
Source: Plant Reactome R-HAN-1119631; GO: L-proline biosynthetic process (GO:0055129)

Inferred computationally, by protein orthology, from the curated rice pathway; names of forms and residue numbers follow that pathway's proteins.

Parent pathway: Amino acid biosynthesis

Steps, following the curated links (steps without a link are placed after those that make their inputs):

Step 1: glutamate 5-kinase
Equation: L-Glu + ATP -> L-glutamate-5-phosphate + ADP
Takes place in: cytosol
Catalyst: Homologues of Glutamate 5-kinase/Glutamate-5-semialdehyde dehydrogenase (LOC_OS05G38150), glutamate 5-kinase activity (EC 2.7.2.11)
Where:
  L-Glu = L-glutamate(1-)
  L-glutamate-5-phosphate = L-gamma-glutamyl phosphate
  Homologues of Glutamate 5-kinase/Glutamate-5-semialdehyde dehydrogenase (LOC_OS05G38150) = any of LOC118491214, LOC110865391
Follows, from another pathway: Glutaminase (in Citrulline biosynthesis)
Leads to: step 2

Step 2: glutamate-5-semialdehyde dehydrogenase
Equation: L-glutamate-5-phosphate + NADPH + H+ -> L-Glu5S + Pi + NADP+
Takes place in: cytosol
Catalyst: Homologues of Glutamate 5-kinase/Glutamate-5-semialdehyde dehydrogenase (LOC_OS05G38150), glutamate-5-semialdehyde dehydrogenase (NADP+) activity (EC 1.2.1.41)
Where:
  L-Glu5S = L-glutamic 5-semialdehyde zwitterion
Leads on, in another pathway, to: ornithine aminotransferase (in Proline biosynthesis V (from arginine)); ornithine aminotransferase (L-glutamate-5-semialdehyde to L-ornithine) (in Citrulline biosynthesis)

Step 3: pyrroline-5-carboxylate reductase
Equation: 1PYR-5COOH + NAD(P)H + H+ -> L-Pro + NAD(P)+
Takes place in: cytosol
Catalyst: LOC110879321, pyrroline-5-carboxylate reductase activity (EC 1.5.1.2)
Where:
  1PYR-5COOH = (S)-1-pyrroline-5-carboxylate
  NAD(P)H = any of NADH, NADPH
  L-Pro = L-proline zwitterion
  NAD(P)+ = any of NAD+, NADP+

Genes (3): LOC110865391, LOC110879321, LOC118491214